Pathway: TGF-beta signaling pathway - Cyclopterus lumpus (lumpfish)
KEGG pathway clum04350
Organism: Cyclopterus lumpus (lumpfish) (Eukaryotes > Animals > Fishes > other Teleostei)
Projected from a reference pathway through KEGG orthologs, so not all of it need apply to this organism.
Class: Environmental Information Processing > Signal transduction

The transforming growth factor-beta (TGF-beta) family members, which include TGF-betas, activins and bone morphogenetic proteins (BMPs), are structurally related secreted cytokines found in species ranging from worms and insects to mammals. A wide spectrum of cellular functions such as proliferation, apoptosis, differentiation and migration are regulated by TGF-beta family members. TGF-beta family member binds to the Type II receptor and recruits Type I, whereby Type II receptor phosphorylates and activates Type I. The Type I receptor, in turn, phosphorylates receptor-activated Smads ( R-Smads: Smad1, Smad2, Smad3, Smad5, and Smad8). Once phosphorylated, R-Smads associate with the co-mediator Smad, Smad4, and the heteromeric complex then translocates into the nucleus. In the nucleus, Smad complexes activate specific genes through cooperative interactions with other DNA-binding and coactivator (or co-repressor) proteins.

Interactions and regulation (reference wiring, genes placed by orthology):
  Key: -> activation, -| inhibition, => induced expression, =| repressed expression, --- binding, -+- dissociation, ..> indirect effect, -/- lost interaction, ... state change.
  bmp2b group (bmp2b, bmp16, admp, bmp4, bmp6, 117748801 [BMP2]) -> bmpr1ba group (bmpr1ba, bmpr1bb, acvr1l, 117743725 [BMPR1A], 117750544 [ACVR1])
  bmpr1ba group -> smad1/smad5/smad9 (phosphorylation)
  bmpr1ba group --- acvr2aa group (acvr2aa, 117741187 [BMPR2], 117750056 [BMPR2], 117740968 [ACVR2A]); the complex of hjv + neo1a
  inhbb -> bmpr1ba group
  the complex of smad4a/117736424 [SMAD4]/si:dkey-222b8.1 + smad1/smad5/smad9 => 117728251 [HAMP]
  the complex of Fe3+ + tfa -> tfr1a/tfr1b
  tfr1a/tfr1b -> tfr2
  tfr2 --- hjv
  Fe3+ --- tfa
  neo1a --- hjv
  rgmd/rgma/rgmb --- bmpr1ba group
  smad1/smad5/smad9 -> smad4a/117736424 [SMAD4]/si:dkey-222b8.1
  grem1b/grem1a/grem2a -| bmp16 group (bmp2b, bmp16, admp, bmp4, bmp5, bmp6, bmp7b, bmp8a, gdf5, gdf6a, gdf6b, 117748801 [BMP2], 117730384 [BMP7])
  bmp16 group -> 117741187 [BMPR2]/117750056 [BMPR2]
  nbl1 -| bmp16 group
  chrd -| bmp16 group
  admp group (bmp2b, bmp16, admp, bmp4, 117748801 [BMP2]) -> bmpr1ba group
  nog1/nog2 -| bmp16 group
  bambia -| bmpr1ba group
  the complex of smad4a/117736424 [SMAD4]/si:dkey-222b8.1 + smad1/smad5/smad9 => id1 group (id1, id2a, id3, id4)
  mapk3/mapk1 -| smad1/smad5/smad9; smad2 group (smad2, smad3b, 117736183 [SMAD2], 117728634 [SMAD3])
  smad2 group -> smad4a/117736424 [SMAD4]/si:dkey-222b8.1
  tmem53/117726270 [TMEM53]/si:dkey-5i3.5 -| smad1/smad5/smad9
  lemd3 -| smad1/smad5/smad9; smad2 group
  thbs1b/117725477 [THBS1] -| ltbp1
  ltbp1 -| tgfb1a group (tgfb1a, tgfb2, tgfb5, tgfb3, 117727370 [TGFB3])
  tgfb1a group -> tgfbr2b/tgfbr2l/117738694 [TGFBR2]
  tgfbr2b/tgfbr2l/117738694 [TGFBR2] -> rhoab group (rhoab, rhoaa, 117730678 [RHOA], 117730842 [RHOA], 117733461 [RHOA], 117733462 [RHOA]); ppp2r1bb group (ppp2r1bb, ppp2cab, 117736039 [PPP2C], 117737713 [PPP2C])
  ppp2r1bb group -> rps6kb1b/rps6kb1a/117729225 [RPS6KB] (dephosphorylation)
  dcn -| tgfb1a group
  bambia -| tgfbr1b
  tgfbr1b -> smad2 group (phosphorylation)
  smad6b/smad7/117725835 [SMAD6] -| smad2 group; smad1/smad5/smad9
  smad6b/smad7/117725835 [SMAD6] --- smurf1/smurf2/117730300 [SMURF]
  smurf1/smurf2/117730300 [SMURF] -| the complex of tgfbr2b/tgfbr2l/117738694 [TGFBR2] + tgfbr1b
  zfyve9b/zfyve16/zfyve9a -+- smad2 group
  the complex of smad4a/117736424 [SMAD4]/si:dkey-222b8.1 + smad2 group -> the complex of 117750553 [TFDP1] + e2f4/e2f5/117748463 [E2F4_5] + rbl1/117751419 [RBL1]
  the complex of 117750553 [TFDP1] + e2f4/e2f5/117748463 [E2F4_5] + rbl1/117751419 [RBL1] =| myca
  myca -| cdkn2
  the complex of skp1 + 117749841 [CUL1] + rbx1 -| smad2 group
  skib/skia --- the complex of ncor1 + skila + 117725323 [HDAC1_2]/117738760 [HDAC1_2] + sin3aa/117749447 [SIN3A]
  the complex of skib/skia + ncor1 + skila + 117725323 [HDAC1_2]/117738760 [HDAC1_2] + sin3aa/117749447 [SIN3A] -| smad4a/117736424 [SMAD4]/si:dkey-222b8.1
  fmoda/fmodb -| tgfb1a group
  emp3a/117733869 [EMP3] --- tgfbr2b/tgfbr2l/117738694 [TGFBR2]
  lrrc32/nrros/117737929 [LRRC32] -> tgfb1a group (binding/association)
  tgif1 -| smad2 group
  the complex of sp1 + ep300b group (ep300b, crebbpb, crebbpa, ep300a) => cdkn2
  fsta -| inhbab/inhbaa/inhbb
  inhbab/inhbaa/inhbb -> 117740968 [ACVR2A] group (acvr2aa, 117740968 [ACVR2A], 117746634 [ACVR2B], 117749510 [ACVR2B])
  inhbab/inhbaa/inhbb -| tgfb1a group; 117740543 [NODAL]
  117740543 [NODAL] -> 117740968 [ACVR2A] group
  lft1 -| tgfb1a group; 117740543 [NODAL]
  bambia -| acvr1l group (acvr1l, acvr1ba, 117750544 [ACVR1], 117730695 [ACVR1B])
  acvr1l group -> smad2 group (phosphorylation)
  acvr1ba/117730695 [ACVR1B]/117750326 [ACVR1C] -> smad2 group (phosphorylation)
  the complex of smad4a/117736424 [SMAD4]/si:dkey-222b8.1 + smad2 group => pitx2

Genes:
  skp1 (117743043): S-phase kinase-associated protein 1 [K03094]
  117749841: cullin 1 [K03347]
  ppp2r1bb (117741228): serine/threonine-protein phosphatase 2A 65 kDa regulatory subunit A beta isoform [K03456]
  rbx1 (117735638): E3 ubiquitin-protein ligase RBX1 [K03868; EC 2.3.2.32]
  mapk3 (117735491): mitogen-activated protein kinase 3 [K04371; EC 2.7.11.24]
  mapk1 (117736137): mitogen-activated protein kinase 1 [K04371; EC 2.7.11.24]
  myca (117749293): transcriptional regulator Myc-A [K04377]
  117736039: serine/threonine-protein phosphatase 2A catalytic subunit beta isoform [K04382; EC 3.1.3.16]
  117737713: serine/threonine-protein phosphatase 2A catalytic subunit alpha isoform-like [K04382; EC 3.1.3.16]
  ppp2cab (117742883): serine/threonine-protein phosphatase 2A catalytic subunit alpha isoform [K04382; EC 3.1.3.16]
  tgfbr2b (117728169): TGF-beta receptor type-2 [K04388; EC 2.7.11.30]
  117738694: TGF-beta receptor type-2-like [K04388; EC 2.7.11.30]
  tgfbr2l (117750481): LOW QUALITY PROTEIN: TGF-beta receptor type-2 [K04388; EC 2.7.11.30]
  ep300b (117735137): histone acetyltransferase p300 [K04498; EC 2.3.1.48]
  crebbpb (117735162): CREB binding protein b [K04498; EC 2.3.1.48]
  crebbpa (117740985): CREB-binding protein isoform X1 [K04498; EC 2.3.1.48]
  ep300a (117749214): histone acetyltransferase p300 isoform X1 [K04498; EC 2.3.1.48]
  117736183: mothers against decapentaplegic homolog 2 [K04500]
  smad2 (117740118): mothers against decapentaplegic homolog 2 [K04500]
  117736424: mothers against decapentaplegic homolog 4 [K04501]
  si:dkey-222b8.1 (117738600): mothers against decapentaplegic homolog 4 isoform X1 [K04501]
  smad4a (117740108): mothers against decapentaplegic homolog 4a [K04501]
  117730678: rho-related GTP-binding protein RhoA-B [K04513]
  117730842: rho-related GTP-binding protein RhoC-like [K04513]
  rhoab (117733369): rho-related GTP-binding protein RhoA-B [K04513]
  117733461: rho-related GTP-binding protein RhoA-D [K04513]
  117733462: rho-related GTP-binding protein RhoA-C-like [K04513]
  rhoaa (117733905): rho-related GTP-binding protein RhoA-A [K04513]
  ncor1 (117742402): nuclear receptor corepressor 1 isoform X1 [K04650]
  chrd (117741829): chordin [K04657]
  nog1 (117735362): noggin [K04658]
  nog2 (117748870): noggin [K04658]
  dcn (117726411): decorin [K04660]
  fsta (117736978): follistatin [K04661]
  bmp4 (117751459): bone morphogenetic protein 4 [K04662]
  bmp5 (117744022): bone morphogenetic protein 5 [K04663]
  gdf5 (117730268): growth differentiation factor 5 [K04664]
  117740543: nodal homolog 2-A-like [K04666]
  inhbab (117746666): inhibin beta A chain [K04667]
  inhbaa (117749516): inhibin beta A chain [K04667]
  lft1 (117727622): left-right determination factor [K04668]
  117740968: activin receptor type-2A-like [K04670; EC 2.7.11.30]
  acvr2aa (117750290): activin receptor type-2A [K04670; EC 2.7.11.30]
  117741187: bone morphogenetic protein receptor type-2-like [K04671; EC 2.7.11.30]
  117750056: bone morphogenetic protein receptor type-2-like isoform X1 [K04671; EC 2.7.11.30]
  117743725: bone morphogenetic protein receptor type-1A-like [K04673; EC 2.7.11.30]
  tgfbr1b (117749425): TGF-beta receptor type-1b [K04674; EC 2.7.11.30]
  117750544: activin receptor type-1-like [K04675; EC 2.7.11.30]
  acvr1l (117751309): activin receptor type-1 [K04675; EC 2.7.11.30]
  smad1 (117737838): mothers against decapentaplegic homolog 1 [K04676]
  117725835: mothers against decapentaplegic homolog 6 [K04677]
  smad6b (117732723): mothers against decapentaplegic homolog 6 [K04677]
  117730300: E3 ubiquitin-protein ligase SMURF2-like [K04678; EC 2.3.2.26]
  smurf1 (117734827): E3 ubiquitin-protein ligase SMURF1 isoform X1 [K04678; EC 2.3.2.26]
  smurf2 (117735315): E3 ubiquitin-protein ligase SMURF2 isoform X1 [K04678; EC 2.3.2.26]
  zfyve9b (117729706): zinc finger FYVE domain-containing protein 9 [K04679]
  zfyve16 (117740062): LOW QUALITY PROTEIN: zinc finger FYVE domain-containing protein 16 [K04679]
  zfyve9a (117745978): zinc finger FYVE domain-containing protein 9 [K04679]
  id1 (117730831): DNA-binding protein inhibitor ID-1 [K04680]
  rbl1 (117730559): retinoblastoma-like protein 1 isoform X1 [K04681]
  117751419: retinoblastoma-like protein 2 [K04681]
  e2f4 (117732532): transcription factor E2F4 isoform X1 [K04682]
  e2f5 (117745948): transcription factor E2F5 isoform X1 [K04682]
  117748463: transcription factor E2F4-like [K04682]
  117750553: transcription factor Dp-1-like [K04683]
  sp1 (117731360): transcription factor Sp1 isoform X1 [K04684]
  cdkn2 (117731737): cyclin-dependent kinase inhibitor 2A [K04685]
  pitx2 (117737517): pituitary homeobox 2 isoform X1 [K04686]
  117729225: ribosomal protein S6 kinase beta-2-like [K04688; EC 2.7.11.1]
  rps6kb1b (117741467): ribosomal protein S6 kinase beta-1 [K04688; EC 2.7.11.1]
  rps6kb1a (117742379): ribosomal protein S6 kinase beta-1 isoform X1 [K04688; EC 2.7.11.1]
  117725323: probable histone deacetylase 1-B [K06067; EC 3.5.1.98]
  117738760: probable histone deacetylase 1-B [K06067; EC 3.5.1.98]
  tfr1a (117745991): transferrin receptor [K06503]
  tfr1b (117749428): transferrin receptor [K06503]
  neo1a (117728714): neogenin 1a isoform X1 [K06766]
  fbn1 (117725420): fibrillin 1 [K06825]
  rgmb (117736812): RGM domain family member B [K06847]
  fmoda (117731271): fibromodulin [K08121]
  fmodb (117734001): fibromodulin [K08121]
  bambia (117749862): BMP and activin membrane-bound inhibitor [K10162]
  sin3aa (117732089): SIN3 transcription regulator family member Aa isoform X1 [K11644]
  117749447: paired amphipathic helix protein Sin3a-like isoform X1 [K11644]
  tgfb1a (117741227): transforming growth factor, beta 1a isoform X1 [K13375]
  tgfb2 (117728311): LOW QUALITY PROTEIN: transforming growth factor beta-2 proprotein [K13376]
  tgfb5 (117737528): transforming growth factor beta-2 proprotein [K13376]
  117727370: transforming growth factor beta-3 [K13377]
  tgfb3 (117751643): transforming growth factor beta-3 proprotein [K13377]
  117730695: activin receptor type-1B-like [K13567; EC 2.7.11.30]
  acvr1ba (117733259): activin A receptor type 1Ba [K13567; EC 2.7.11.30]
  117750326: activin receptor type-1C [K13568; EC 2.7.11.30]
  bmpr1ba (117736623): bone morphogenetic protein receptor type-1B [K13578; EC 2.7.11.30]
  bmpr1bb (117740715): bone morphogenetic protein receptor, type IBb [K13578; EC 2.7.11.30]
  117746634: activin receptor type-2B-like [K13596; EC 2.7.11.30]
  117749510: activin receptor type-2B-like isoform X1 [K13596; EC 2.7.11.30]
  tfa (117746609): transferrin [K14736]
  bmp6 (117749603): bone morphogenetic protein 6 [K16620]
  117730384: bone morphogenetic protein 7 [K16621]
  bmp7b (117733967): bone morphogenetic protein 7 [K16621]
  bmp8a (117739491): bone morphogenetic protein 8 [K16622]
  smad5 (117737443): mothers against decapentaplegic homolog 5 [K16790]
  smad9 (117742488): mothers against decapentaplegic homolog 9 [K16791]
  117725477: thrombospondin-1-like [K16857]
  thbs1b (117727098): thrombospondin-1 [K16857]
  id2a (117725311): DNA-binding protein inhibitor ID-2a [K17693]
  id3 (117725412): DNA-binding protein inhibitor ID-3 [K17694]
  id4 (117728243): DNA-binding protein inhibitor ID-4 [K17695]
  skila (117747044): Ski-like protein [K18499]
  tgif1 (117749782): homeobox protein TGIF1 isoform X1 [K19383]
  lemd3 (117726046): inner nuclear membrane protein Man1 [K19410]
  nbl1 (117730680): neuroblastoma suppressor of tumorigenicity 1 [K19558]
  ltbp1 (117744403): latent transforming growth factor beta binding protein 1 [K19559]
  smad7 (117740884): mothers against decapentaplegic homolog 7 [K19631]
  gdf6a (117728216): growth differentiation factor 6 [K20012]
  gdf6b (117739205): growth differentiation factor 6 [K20012]
  bmp2b (117727327): bone morphogenetic protein 2 [K21283]
  bmp16 (117741881): bone morphogenetic protein 2 [K21283]
  admp (117746747): bone morphogenetic protein 2 [K21283]
  117748801: bone morphogenetic protein 2 [K21283]
  inhbb (117751029): inhibin beta B chain [K22687]
  rgmd (117730170): repulsive guidance molecule A [K23096]
  rgma (117732309): repulsive guidance molecule A [K23096]
  hjv (117745726): hemojuvelin [K23100]
  117728251: hepcidin-like [K23106]
  grem1b (117725119): gremlin [K23318]
  grem1a (117727550): gremlin [K23318]
  grem2a (117744129): gremlin [K23318]
  117727077: thrombospondin type-1 domain-containing protein 4 [K23377]
  adamtsl7 (117739090): thrombospondin type-1 domain-containing protein 4 [K23377]
  117728634: mothers against decapentaplegic homolog 3 [K23605]
  smad3b (117731879): mothers against decapentaplegic homolog 3b isoform X1 [K23605]
  tfr2 (117747613): transferrin receptor protein 2 [K23910]
  emp3a (117730925): epithelial membrane protein 3 [K26257]
  117733869: epithelial membrane protein 3 [K26257]
  117737929: transforming growth factor beta activator LRRC32 [K26316]
  lrrc32 (117743045): transforming growth factor beta activator LRRC32 [K26316]
  nrros (117749627): transforming growth factor beta activator LRRC33 [K26317]
  skib (117730253): Ski oncogene [K26503]
  skia (117733541): Ski oncogene [K26503]
  117726270: transmembrane protein 53 [K28359]
  si:dkey-5i3.5 (117732634): transmembrane protein 53 [K28359]
  tmem53 (117747071): transmembrane protein 53 [K28359]
